Fatty acid beta-oxidation in Christiangramia aestuarii

Class: Lipid metabolism. Proteins placed by automatic annotation (unreviewed entries).

Member: 3-hydroxyacyl-CoA dehydrogenase (EC 1.1.1.35). Genes: FLP08_08315 (A0A7K1LP43)
  a (3S)-3-hydroxyacyl-CoA + NAD(+) = a 3-oxoacyl-CoA + NADH + H(+) [RHEA:22432]
